Protein lipoylation via exogenous pathway in Listeria monocytogenes EGD-e

Class: Protein modification. Proteins placed by automatic annotation (unreviewed entries).

Sub-pathway: protein N(6)-(lipoyl)lysine from lipoate
Step 1 of 2: lipoate--protein ligase (EC 6.3.1.20). Genes: lmo0931 (Q8Y8H3), lmo0764 (Q8Y8X8)
  L-lysyl-[lipoyl-carrier protein] + (R)-lipoate + ATP = N(6)-[(R)-lipoyl]-L-lysyl-[lipoyl-carrier protein] + AMP + diphosphate + H(+) [RHEA:49288]
